A KEGG organism pathway
Organism: Ferroglobus placidus (Prokaryotes > Archaea > Methanobacteriota > Ferroglobus)
Genes are placed on KEGG's reference pathway by orthology. The organism may not use every step.

## Reaction sequence 1
1) L-Aspartate => 4-Phospho-L-aspartate. ATP + L-Aspartate <=> ADP + 4-Phospho-L-aspartate (R00480, EC 2.7.2.4). Catalysed by aspartate kinase: Ferp_0804.
2) 4-Phospho-L-aspartate => L-Aspartate 4-semialdehyde. L-Aspartate 4-semialdehyde + Orthophosphate + NADP+ <=> 4-Phospho-L-aspartate + NADPH + H+ (R02291, EC 1.2.1.11). Catalysed by aspartate-semialdehyde dehydrogenase: Ferp_1128.
3) L-Aspartate 4-semialdehyde => (2S,4S)-4-Hydroxy-2,3,4,5-tetrahydrodipicolinate. L-Aspartate 4-semialdehyde + Pyruvate <=> (2S,4S)-4-Hydroxy-2,3,4,5-tetrahydrodipicolinate + H2O (R10147, EC 4.3.3.7). Catalysed by 4-hydroxy-tetrahydrodipicolinate synthase: Ferp_1281.
4) (2S,4S)-4-Hydroxy-2,3,4,5-tetrahydrodipicolinate => 2,3,4,5-Tetrahydrodipicolinate. 2,3,4,5-Tetrahydrodipicolinate + NAD+ + H2O <=> (2S,4S)-4-Hydroxy-2,3,4,5-tetrahydrodipicolinate + NADH + H+ (R04198, EC 1.17.1.8). Catalysed by 4-hydroxy-tetrahydrodipicolinate reductase: Ferp_2029. Alternatively: 2,3,4,5-Tetrahydrodipicolinate + NADP+ + H2O <=> (2S,4S)-4-Hydroxy-2,3,4,5-tetrahydrodipicolinate + NADPH + H+ (R04199, EC 1.17.1.8). Catalysed by 4-hydroxy-tetrahydrodipicolinate reductase: Ferp_2029.
5) 2,3,4,5-Tetrahydrodipicolinate <=> LL-2,6-Diaminoheptanedioate. LL-2,6-Diaminoheptanedioate + 2-Oxoglutarate <=> 2,3,4,5-Tetrahydrodipicolinate + L-Glutamate + H2O (R07613, EC 2.6.1.83). Catalysed by LL-diaminopimelate aminotransferase: Ferp_0809.
6) LL-2,6-Diaminoheptanedioate <=> meso-2,6-Diaminoheptanedioate (R02735, EC 5.1.1.7). Catalysed by diaminopimelate epimerase: Ferp_2093.
7) meso-2,6-Diaminoheptanedioate => L-Lysine. meso-2,6-Diaminoheptanedioate <=> L-Lysine + CO2 (R00451, EC 4.1.1.20). Catalysed by diaminopimelate decarboxylase: Ferp_0808.

## Reaction sequence 2 (genes listed for only part of it)
1) L-Aspartate => 4-Phospho-L-aspartate. Reaction R00480 (Ferp_0804), as in step 1 of reaction sequence 1.
2) 4-Phospho-L-aspartate => L-Aspartate 4-semialdehyde. Reaction R02291 (Ferp_1128), as in step 2 of reaction sequence 1.
3) L-Aspartate 4-semialdehyde => (2S,4S)-4-Hydroxy-2,3,4,5-tetrahydrodipicolinate. Reaction R10147 (Ferp_1281), as in step 3 of reaction sequence 1.
4) (2S,4S)-4-Hydroxy-2,3,4,5-tetrahydrodipicolinate => 2,3,4,5-Tetrahydrodipicolinate. Reaction R04198 (Ferp_2029), as in step 4 of reaction sequence 1. Alternatively: Reaction R04199 (Ferp_2029), as in step 4 of reaction sequence 1.
5) 2,3,4,5-Tetrahydrodipicolinate => N-Succinyl-2-L-amino-6-oxoheptanedioate. Reaction R04365. No gene is listed for this step.
6) N-Succinyl-2-L-amino-6-oxoheptanedioate <=> N-Succinyl-LL-2,6-diaminoheptanedioate. N-Succinyl-LL-2,6-diaminoheptanedioate + 2-Oxoglutarate <=> N-Succinyl-2-L-amino-6-oxoheptanedioate + L-Glutamate (R04475, EC 2.6.1.17). Catalysed by acetylornithine/N-succinyldiaminopimelate aminotransferase: Ferp_0381.
7) N-Succinyl-LL-2,6-diaminoheptanedioate => LL-2,6-Diaminoheptanedioate. N-Succinyl-LL-2,6-diaminoheptanedioate + H2O <=> Succinate + LL-2,6-Diaminoheptanedioate (R02734, EC 3.5.1.18). Catalysed by succinyl-diaminopimelate desuccinylase: Ferp_0682, Ferp_1446.
8) LL-2,6-Diaminoheptanedioate <=> meso-2,6-Diaminoheptanedioate. Reaction R02735 (Ferp_2093), as in step 6 of reaction sequence 1.
9) meso-2,6-Diaminoheptanedioate => L-Lysine. Reaction R00451 (Ferp_0808), as in step 7 of reaction sequence 1.

## Further reactions
  L-Homoserine <=> L-Aspartate 4-semialdehyde. L-Homoserine + NAD+ <=> L-Aspartate 4-semialdehyde + NADH + H+ (R01773, EC 1.1.1.3). Catalysed by homoserine dehydrogenase: Ferp_0062.
  L-Homoserine <=> L-Aspartate 4-semialdehyde. L-Homoserine + NADP+ <=> L-Aspartate 4-semialdehyde + NADPH + H+ (R01775, EC 1.1.1.3). Catalysed by homoserine dehydrogenase: Ferp_0062.

Name of this pathway: Lysine biosynthesis - Ferroglobus placidus
KEGG pathway fpl00300
Class: Metabolism > Amino acid metabolism

## Modules complete in this genome
  Lysine biosynthesis, DAP aminotransferase pathway, aspartate => lysine (M00527)
